Cobalamine/B12 biosynthesis in Candidatus Hodgkinia cicadicola MAGCAS

Genome GCA_002762255.1 (Alphaproteobacteria); 14 of 24 orthologous groups present.

- CysG, Uroporphyrinogen-III C-methyltransferase (COG0007; EC 2.1.1.107): MAGCAS_216 (PIM94892.1, 235 aa)
  uroporphyrinogen III + 2 S-adenosyl-L-methionine = precorrin-2 + 2 S-adenosyl-L-homocysteine + H(+)
- CobJ, Precorrin-3B methylase (COG1010; EC 2.1.1.131): MAGCAS_250 (PIM94862.1, 271 aa)
  precorrin-3B + S-adenosyl-L-methionine = precorrin-4 + S-adenosyl-L-homocysteine + 3 H(+)
- CobM, Precorrin-4 methylase (COG2875; EC 2.1.1.133;EC 2.1.1.271): MAGCAS_119 (PIM95059.1, 250 aa), MAGCAS_127 (PIM95022.1, 250 aa)
  precorrin-4 + S-adenosyl-L-methionine = precorrin-5 + S-adenosyl-L-homocysteine; Co-precorrin-4 + S-adenosyl-L-methionine = Co-precorrin-5A + S-adenosyl-L-homocysteine + H(+)
- CobL, Precorrin-6B methylase 2 (COG2242; EC 2.1.1.132): MAGCAS_17 (PIM95175.1, 344 aa)
  precorrin-6B + 2 S-adenosyl-L-methionine = precorrin-8X + 2 S-adenosyl-L-homocysteine + CO2 + 3 H(+)
- CobH, Precorrin-8X methylmutase CbiC/CobH (COG2082; EC 5.4.99.61): MAGCAS_107 (PIM95066.1, 244 aa)
  precorrin-8X + 3 H(+) = hydrogenobyrinate
- CobB, Cobyrinic acid a,c-diamide synthase (COG1797; EC 6.3.5.9;EC6.3.5.11): MAGCAS_124 (PIM95047.1, 186 aa), MAGCAS_163 (PIM94979.1, 228 aa)
  hydrogenobyrinate + 2 L-glutamine + 2 ATP + 2 H2O = hydrogenobyrinate a,c-diamide + 2 L-glutamate + 2 ADP + 2 phosphate + 2 H(+); cob(II)yrinate + 2 L-glutamine + 2 ATP + 2 H2O = cob(II)yrinate a,c diamide + 2 L-glutamate + 2 ADP + 2 phosphate + 2 H(+)
- CobN, Cobalamin biosynthesis protein CobN, Mg-chelatase (COG1429; EC 6.6.1.2): MAGCAS_130 (PIM95025.1, 1064 aa)
  hydrogenobyrinate a,c-diamide + Co(2+) + ATP + H2O = cob(II)yrinate a,c diamide + ADP + phosphate + 5 H(+)
- CobT2, Cobalamin biosynthesis cobaltochelatase CobT subunit (COG4547; EC 6.6.1.2): MAGCAS_117 (PIM95057.1, 270 aa)
  hydrogenobyrinate a,c-diamide + Co(2+) + ATP + H2O = cob(II)yrinate a,c diamide + ADP + phosphate + 5 H(+)
- BtuR, ATP:corrinoid adenosyltransferase (COG2109; EC 2.5.1.17): MAGCAS_161 (PIM94990.1, 160 aa)
  (1) 2 cob(II)alamin + reduced [electron-transfer flavoprotein] + 2 ATP = 2 adenosylcob(III)alamin + 2 triphosphate + oxidized [electron-transfer flavoprotein] + 3 H(+). (2) 2 cob(II)yrinate a,c diamide + reduced [electron-transfer flavoprotein] + 2 ATP = 2 adenosylcob(III)yrinate a,c-diamide + 2 triphosphate + oxidized [electron-transfer flavoprotein] + 3 H(+)
- CobQ, Cobyric acid synthase (COG1492; EC 6.3.5.10): MAGCAS_126 (PIM95049.1, 482 aa)
  adenosylcob(III)yrinate a,c-diamide + 4 L-glutamine + 4 ATP + 4 H2O = adenosylcob(III)yrate + 4 L-glutamate + 4 ADP + 4 phosphate + 4 H(+)
- CbiB, Cobalamin biosynthesis protein CobD/CbiB (COG1270; EC 6.3.1.10): MAGCAS_128 (PIM95023.1, 319 aa), MAGCAS_135 (PIM95018.1, 286 aa), MAGCAS_150 (PIM94999.1, 314 aa), MAGCAS_160 (PIM94989.1, 294 aa), MAGCAS_162 (PIM94978.1, 300 aa), MAGCAS_86 (PIM95084.1, 318 aa)
  (1) (R)-1-aminopropan-2-yl phosphate + adenosylcob(III)yrate + ATP = adenosylcob(III)inamide phosphate + ADP + phosphate + H(+). (2) (R)-1-aminopropan-2-ol + adenosylcob(III)yrate + ATP = adenosylcob(III)inamide + ADP + phosphate + H(+)
- CobU, Adenosyl cobinamide kinase/adenosyl cobinamide phosphate guanylyltransferase (COG2087; EC 2.7.7.62;EC 2.7.1.156): MAGCAS_102 (PIM95073.1, 157 aa)
  adenosylcob(III)inamide phosphate + GTP + H(+) = adenosylcob(III)inamide-GDP + diphosphate; (1) adenosylcob(III)inamide + GTP = adenosylcob(III)inamide phosphate + GDP + H(+). (2) adenosylcob(III)inamide + ATP = adenosylcob(III)inamide phosphate + ADP + H(+)
- CobS, Cobalamin synthase CobS (adenosylcobinamide-GDP ribazoletransferase) (COG0368; EC 2.7.8.26): MAGCAS_212 (PIM94888.1, 239 aa), MAGCAS_246 (PIM94858.1, 239 aa)
  (1) alpha-ribazole + adenosylcob(III)inamide-GDP = adenosylcob(III)alamin + GMP + H(+). (2) alpha-ribazole 5'-phosphate + adenosylcob(III)inamide-GDP = adenosylcob(III)alamin 5'-phosphate + GMP + H(+)
- SirB, Sirohydrochlorin ferrochelatase (COG2138; EC 4.99.1.3): MAGCAS_149 (PIM94998.1, 259 aa)
  (1) Co-sirohydrochlorin + 2 H(+) = sirohydrochlorin + Co(2+). (2) Co-precorrin-2 + 3 H(+) = precorrin-2 + Co(2+)
Not found in this genome: CobF (COG2243), CobK (COG2099), CobL (COG2241), PduO (COG2096), CobY (COG2266), CbiK (COG4822), CbiG (COG2073), CbiD (COG1903), CobT (COG2038), CbiZ (COG1865)
